Heme O biosynthesis in Roseateles depolymerans

Class: Porphyrin-containing compound metabolism. Proteins placed by automatic annotation (unreviewed entries).

Sub-pathway: heme O from protoheme
Step 1 of 1: heme o synthase (EC 2.5.1.141). Genes: ctaB (RD2015_4092, A0A0U3MIP0)
  heme b + (2E,6E)-farnesyl diphosphate + H2O = Fe(II)-heme o + diphosphate [RHEA:28070]
